L-leucine biosynthesis in Brenneria rubrifaciens

Class: Amino-acid biosynthesis. Proteins placed by automatic annotation (unreviewed entries).

Sub-pathway: L-leucine from 3-methyl-2-oxobutanoate
Step 1 of 4: 2-isopropylmalate synthase (EC 2.3.3.13). Genes: leuA (EH207_14240, A0A4P8QSK2)
  3-methyl-2-oxobutanoate + acetyl-CoA + H2O = (2S)-2-isopropylmalate + CoA + H(+) [RHEA:21524]
Step 2 of 4: 3-isopropylmalate dehydratase (EC 4.2.1.33). Genes: leuC (EH207_14250, A0A4P8QRC6), leuD (EH207_14255, A0A4P8QVQ4)
  (2R,3S)-3-isopropylmalate = (2S)-2-isopropylmalate [RHEA:32287]
Step 3 of 4: 3-isopropylmalate dehydrogenase (EC 1.1.1.85). Genes: leuB (EH207_14245, A0A4P8QR30)
  (2R,3S)-3-isopropylmalate + NAD(+) = 4-methyl-2-oxopentanoate + CO2 + NADH [RHEA:32271]
Step 4 of 4: branched-chain-amino-acid transaminase (EC 2.6.1.42). Genes: ilvE (EH207_16250, A0A4V1FA58)
  L-isoleucine + 2-oxoglutarate = (S)-3-methyl-2-oxopentanoate + L-glutamate [RHEA:24801]
  L-valine + 2-oxoglutarate = 3-methyl-2-oxobutanoate + L-glutamate [RHEA:24813]
  L-leucine + 2-oxoglutarate = 4-methyl-2-oxopentanoate + L-glutamate [RHEA:18321]
